Molybdopterin biosynthesis in Anaerococcus obesiensis

Class: Cofactor biosynthesis. Proteins placed by automatic annotation (unreviewed entries).

Member: molybdopterin molybdotransferase (EC 2.10.1.1). Genes: I6H46_04985 (A0A7T7USB7), I6H46_01580 (A0A7T7UUB5)
  adenylyl-molybdopterin + molybdate = Mo-molybdopterin + AMP + H(+) [RHEA:35047]
Member: GTP 3',8-cyclase (EC 4.1.99.22). Genes: moaA (I6H46_01730, A0A7T7UUD3)
  GTP + AH2 + S-adenosyl-L-methionine = (8S)-3',8-cyclo-7,8-dihydroguanosine 5'-triphosphate + 5'-deoxyadenosine + L-methionine + A + H(+) [RHEA:49576]
Other members. Genes: moaC (I6H46_01725, A0A7T7UUL2)
